Organism: Eufriesea mexicana. Proteins placed by automatic annotation (unreviewed entries).

Other members. Genes: WN48_09657 (A0A310S732), WN48_00008 (A0A310SE64), WN48_06355 (A0A310SGV0), WN48_01408 (A0A310SH76), WN48_10986 (A0A310SIC5), WN48_03386 (A0A310SKF9), WN48_09193 (A0A310SNU9), WN48_07731 (A0A310STV8), WN48_06962 (A0A310SXT1)

Pathway: glycosylphosphatidylinositol-anchor biosynthesis (glycolipid biosynthesis) in Eufriesea mexicana.
